Lactobacillus melliventris strain Hma8 (Tjmoutinho/Lactobacillus): Drug metabolism - cytochrome P450
Organism: Lactobacillus melliventris
3 reactions and 1 gene.
The model file names no subsystems; reactions are grouped by the subsystem or pathway that their identifiers have in BiGG, VMH, KEGG or MetaCyc, so a group may be only a fragment of its pathway.

reaction | equation | compartment | EC | gene rule | PMID
rxn11838_c: 4-hydroxy-5-phenyltetrahydro-1,3-oxazin-2-one:NAD+ oxidoreductase | NAD + 4-Hydroxy-5-phenyltetrahydro-1,3-oxazin-2-one <-> NADH + H+ + 5-Phenyl-1,3-oxazinane-2,4-dione | cytosol | 1.1.1.1 | 1218507_._3_._peg_._1945 | -
rxn11809_c: alcophosphamide:NAD+ oxidoreductase | NADH + H+ + Aldophosphamide <-> NAD + Alcophosphamide | cytosol | 1.1.1.1 | 1218507_._3_._peg_._1945 | -
rxn11834_c: 2-phenyl-1,3-propanediol monocarbamate:NAD+ oxidoreductase | NAD + 2-Phenyl-1,3-propanediol monocarbamate <-> NADH + H+ + 3-Carbamoyl-2-phenylpropionaldehyde | cytosol | 1.1.1.1 | 1218507_._3_._peg_._1945 | -